Citrulline-nitric oxide cycle

Organism: Marchantia polymorpha
Source: Plant Reactome R-MPO-5633340; GO: nitric oxide biosynthetic process (GO:0006809)

Inferred computationally, by protein orthology, from the curated rice pathway; names of forms and residue numbers follow that pathway's proteins.

Part of: Amino acid metabolism

Steps (the source gives no order; links and order are inferred where one step's product is used by another):

Step 1: L-arginine+NADPH+H++oxygen->L-citrulline+nitric oxide+NADP++H2O
Reaction: L-Arg + NADPH + H+ + O2 -> L-Cit + NO + NADP+ + H2O
Compartment: plastid stroma
Catalysed by: Mp1g10240, nitric-oxide synthase activity (EC 1.14.13.39)
Where:
  L-Arg = L-argininium(1+)
  L-Cit = L-citrulline zwitterion
  NO = nitric oxide
Leads to: step 2

Step 2: Conversion of L-citrulline to L-argininosuccinate
Reaction: L-Asp + L-Cit + ATP -> N-(L-Arginino)succinate + PPi + adenosine 5'-monophosphate
Compartment: plastid stroma
Catalysed by: Mp6g18190, argininosuccinate synthase activity (EC 6.3.4.5)
Where:
  L-Asp = L-aspartate(1-)
  N-(L-Arginino)succinate = (N(omega)-L-arginino)succinate(1-)
Follows, from another pathway: Conversion of L-Ornithine to L-citrulline (in Arginine biosynthesis)

Genes (2): Mp1g10240, Mp6g18190